Hexuronide and Hexuronate Degradation (SMP0644984, PW685329)

Organism: Bacteroides nordii CL02T12C05
Category: Metabolite Pathway / Metabolic
Propagated by homology from SMP0000854

Description:
Beta-D-glucuronosides, D-glucuronate and D-fructuronate can be used as a source of carbon for E.coli. They are imported into E.coli's periplasmic space by membrane-associated protein (UidC/gusC), and are further imported into cytoplasm by hydrogen symporter. Beta-glucuronides undergoes hydrolysis by beta-D-glucuronidase to form D-glucuronate. D-glucuronate is isomerized by D-glucuronate isomerase to form D-fructuronate. D-fructuronate is further reduced to D-mannonate by D-mannonate oxidoreductase. D-mannonate dehydratase dehydrated to yield 2-dehydro-3-deoxy-D-gluconate. At this point, a common enzyme, 2-keto-3-deoxygluconokinase, phosphorylates 2-dehydro-3-deoxy-D-gluconate to yield 2-dehydro-3-deoxy-D-gluconate-6-phosphate. This product is then process by KHG/KDPG aldolase which in turn produces D-Glyceraldehyde 3-phosphate and Pyruvic Acid which then go into their respective sub pathways: glycolysis and pyruvate dehydrogenase. The pathway can also start from 3 other points: a hydrogen ion symporter (gluconate/fructuronate transporter GntP) of D-fructuronate, a hydrogen ion symporter (Hexuronate transporter) of aldehydo-D-galacturonate that spontaneously turns into D-tagaturonate. This compound can also be obtained by the reaction of aldehydo-L-galactonate with a NAD dependent l-galactonate oxidoreductase resulting in the release of NADH, hydrogen ion. Tagaturonate then undergoes an NADH-dependent reduction to D-altronate through an altronate oxidoreductase. D-altronate undergoes dehydration to yield 2-dehydro-3-deoxy-D-gluconate, the third and last point where the reaction can start from a hydrogen symporter of a 2-dehydro-3-deoy-D-gluconate.

Proteins:
Transporter; Altronate oxidoreductase; Membrane protein; Carbohydrate kinase; Aldolase; Beta-galactosidase; Pyruvate dehydrogenase

Genes in the diagram:
HMPREF1068_01140, HMPREF1068_01948, HMPREF1068_01168, HMPREF1068_02815, HMPREF1068_00779, htpG, uxaB, HMPREF1068_00408, HMPREF1068_03295, HMPREF1068_04212, HMPREF1068_02820, HMPREF1068_01550, HMPREF1068_04117

Compounds and other labels in the diagram:
2-Keto-3-deoxy-6-phosphogluconic acid; 2-Keto-3-deoxy-D-gluconic acid; Adenosine diphosphate; Adenosine triphosphate; Alcohol; aldehydo-D-galacturonate; aldehydo-D-glucuronate; aldehydo-L-galactonate; Benzyl alcohol; Bilirubin diglucuronide; D-Altronate; D-fructuronate; D-glucopyranuronate; D-Glyceraldehyde 3-phosphate; D-mannonate; D-tagaturonate; Hydrogen Ion; NAD; NADH; Protein; Pyruvic acid; Water; Zinc (II) ion

Reactions among these elements:
1. D-glucopyranuronate => aldehydo-D-glucuronate
2. D-tagaturonate + NADH + Hydrogen Ion => NAD + D-Altronate; catalysed by altronate oxidoreductase